Glutathione biosynthesis in Picathartes gymnocephalus

Class: Sulfur metabolism. Proteins placed by automatic annotation (unreviewed entries).

Sub-pathway: glutathione from L-cysteine and L-glutamate
Step 1 of 2: glutamate--cysteine ligase (EC 6.3.2.2). Genes: Gclc (PICGYM_R12484, A0A851B626)
  L-cysteine + L-glutamate + ATP = gamma-L-glutamyl-L-cysteine + ADP + phosphate + H(+) [RHEA:13285]
Step 2 of 2: glutathione synthase (EC 6.3.2.3). Genes: Gss (PICGYM_R05958, A0A851BQZ4)
  gamma-L-glutamyl-L-cysteine + glycine + ATP = glutathione + ADP + phosphate + H(+) [RHEA:13557]
  gamma-L-glutamyl-(2S)-2-aminobutanoate + glycine + ATP = ophthalmate + ADP + phosphate + H(+) [RHEA:72075]
